# Photosynthesis > photophosphorylation > photosystem II > repair and reassembly cycle > protease (FtsH1/5)

Organism: Eucalyptus grandis
Source: MapMan bin assignment (PLAZA 5.0)

Genes assigned to this bin (1):
- LOC104448516 (ATP-dependent zinc metalloprotease FTSH, chloroplastic)

Identifier: 1.1.1.4.1
Parent bin: Photosynthesis > photophosphorylation > photosystem II > repair and reassembly cycle
